EMBL GEMs Vibrio ezurae NBRC 102218: Exchange and demand reactions
Organism: Vibrio ezurae NBRC 102218
227 reactions.

Boundary reactions, extracellular space, both ways: D-Glucose; H2O; 1,4-alpha-D-glucan; 2',3'-Cyclic AMP; 2',3'-Cyclic CMP; 2',3'-Cyclic GMP; 2',3'-Cyclic UMP; H+; 2-Phosphoglycolate; L-Leucine; 3'-AMP; 3'-cmp; 3'-GMP; 3-Hydroxypropanoate; L-alanine-D-glutamate-meso-2,6-diaminoheptanedioate; 3'-UMP; 4-Hydroxyphenylacetaldehyde; L-Alanine; Chloride; L-alanine-D-glutamate-meso-2,6-diaminoheptanedioate-D-alanine; 5-Dehydro-D-gluconate; L-Arabinose; 4-Aminobutanoate; Acetoacetate; Acetaldehyde; N-Acetyl-D-galactosamine 1-phosphate; N-Acetyl-D-glucosamine 1-phosphate; N-Acetyl-D-glucosamine; Acetate; Choline; Phosphate; O-Acetyl-L-serine; Adenosine; Inosine; Ammonium; Adenine; Agmatine; L-Malate; D-Alanyl-D-alanine; L-Asparagine; L-Cysteine; D-Alanine; L-Glutamine; Glycine; L-Serine; L-Threonine; L-Arginine; Allantoin; AMP; Cys-Gly; Maltose; Maltotriose; N-Acetyl-D-glucosamine(anhydrous)N-Acetylmuramic acid; D Arabinose; Fe3+; L-Lysine; Ornithine; L-Aspartate; L-Phenylalanine; Arsenite; Arsenate; Potassium; L-Proline; Methanol; Butyrate (n-C4:0); Calcium; Choline sulfate; N,N'-diacetylchitobiose; Citrate; Magnesium; Mn2+; Co2+; Zinc; Succinate; Formate; Cold adapted KDO(2)-lipid (A); Oxalate; CMP; CO2; Core oligosaccharide lipid A; Cytosine; Cu2+; Hydrogen cyanide; O2; L-Glutamate; Cytidine; Diacetyl; Deoxyadenosine; Deoxyinosine; DAMP; Decanoate (n-C10:0); DCMP; Deoxycytidine; Dodecanoate (n-C12:0); 2-Dehydro-3-deoxy-D-gluconate; DGMP; Deoxyguanosine; DIMP; D-Lactate; Dimethyl sulfide; Dimethyl sulfoxide; DTMP; DUMP; Deoxyuridine; Phosphoethanolamine KDO(2)-lipid (A); Hexadecanoate (n-C16:0); Hexadecenoate (n-C16:1); Octadecanoate (n-C18:0); Octadecenoate (n-C18:1); Tetradecanoate (n-C14:0); Ethanolamine; Ethanol; H2; Formaldehyde; Fe2+; Enterochelin; Fe-enterobactin; Formamide; D-Fructose; Fumarate; D-Glucose 1-phosphate; Sn-Glycero-3-phosphocholine; Sn-Glycero-3-phosphoethanolamine; Glycerophosphoglycerol; Sn-Glycero-3-phospho-1-inositol; Glycerophosphoserine; Alpha-D-Galactose 1-phosphate; Galactitol; Reduced glutathione; D-Gluconate; D-Glucuronate 1-phosphate; D-Glucuronate; Glycerol 3-phosphate; Glycine betaine; Glycerol 2-phosphate; Glycolate; Glycerol; 4-Amino-4-deoxy-L-arabinose modified core oligosaccharide lipid A (G. metallireducens, variant 1); GMP; Guanosine; Hydrogen peroxide; Guanine; Hydrogen sulfide; L-Histidine; L-Homoserine; 4-Hydroxyphenylacetate; Hypoxanthine; Hexanoate (n-C6:0); Taurine; L-Isoleucine.

Boundary reactions, extracellular space, both ways: IMP; Indole; Myo-Inositol; Isethionic acid; KDO(2)-lipid IV(A); Lactose; L-alanine-D-glutamate; L-alanine-L-glutamate; KDO(2)-lipid (A); L-Lactate; Maltohexaose; Maltopentaose; Maltotetraose; Melibiose; L-Methionine; D-Mannitol; Molybdate; Methanesulfonate; Nitrous oxide; Nitrogen; Nicotinate; NMN; Nitrite; UMP; N Ribosylnicotinamide C11H15N2O5; Nitrate; Nitric oxide; Uridine; Octanoate (n-C8:0); Phenylacetaldehyde; Propionate (n-C3:0); Phenylpropanoate; L-Prolinylglycine; Putrescine; Pyruvate; Quinate; UDPglucose; Sulfate; L-Tryptophan; L-Tyrosine; L-Valine; Spermidine; Thiocyanate; UDPgalactose; Urea; Salmochelin-S4-Fe-III; Salmochelin-S4; Sulfite; Sulfur; Sucrose; D-tartrate; Tetrathionate; Thiamin; Thymidine; Trimethylamine; Trimethylamine N-oxide; Toluene; Trehalose; Thiosulfate; Tetradecenoate (n-C14:1); Tyramine; UDP-N-acetyl-D-glucosamine; UDP-N-acetyl-D-galactosamine; UDP-D-glucuronate; Uracil; Xanthine; Xanthosine 5'-phosphate; Xanthosine.

Boundary reactions, cytosol, leaves the system: 2-Octaprenyl-6-hydroxyphenol; P-Cresol; 4-Hydroxy-benzyl alcohol; 5'-deoxyribose; Bis-molybdopterin guanine dinucleotide; Heme O; 4-hydroxy-5-methyl-3(2H)-furanone; Lipoate (protein bound); Siroheme.